Organism: Rattus norvegicus (translated from human by orthology)
Evidence: text mining, prediction, high-throughput screens or automatic expansion of pathway diagrams; not curated as such by hand

Text-mined or predicted regulation:
- Transcription factors without a cited paper, each regulates transcription of [this gene product]: A0A8I5ZMQ8, Egr1, Esr1, Foxa1, Prdm14, Zfp263 [PAZAR, DoRothEA confidence D]

Target: Cdcp2
Identifier: D3ZG42